Pathway: Tryptophan metabolism - Piezobacter thermophilus JCM 14636
KEGG pathway pthr00380
Organism: Piezobacter thermophilus JCM 14636 (Prokaryotes > Bacteria > Alphaproteobacteria > Rhodobacterales)
Projected from a reference pathway through KEGG orthologs, so not all of it need apply to this organism.
Only part of this genome's gene assignments is listed here.
Class: Metabolism > Amino acid metabolism

## Reactions
- 3-Indoleacetonitrile => (Indol-3-yl)acetamide. (Indol-3-yl)acetamide <=> 3-Indoleacetonitrile + H2O (R04020, EC 4.2.1.84). Catalysed by nitrile hydratase subunit alpha: nthA (JCM14636_08410); nitrile hydratase subunit beta: nthB (JCM14636_08400).
- 2-Oxoadipate => Glutaryl-CoA. 2-Oxoadipate + CoA + NAD+ <=> Glutaryl-CoA + CO2 + NADH + H+ (R01933, EC 1.2.1.-). Catalysed by dihydrolipoyl dehydrogenase: lpdA_1 (JCM14636_05420), lpdA_2 (JCM14636_16830).
